Mismatch repair - Microbacterium sufflavum
KEGG pathway msuf03430
Organism: Microbacterium sufflavum (Prokaryotes > Bacteria > Actinomycetota > Microbacterium)
Projected from a reference pathway through KEGG orthologs, so not all of it need apply to this organism.
Only part of this genome's gene assignments is listed here.
Class: Genetic Information Processing > Replication and repair

Genes
ligA (KV394_13285): DNA ligase (NAD+) [K01972; EC 6.5.1.2]
dnaE (KV394_15675): DNA polymerase III subunit alpha [K02337; EC 2.7.7.7]
dnaN (KV394_05325): DNA polymerase III subunit beta [K02338; EC 2.7.7.7]
KV394_00475: DNA polymerase III subunit delta' [K02341; EC 2.7.7.7]
KV394_10875: 3'-5' exonuclease [K02342; EC 2.7.7.7]
xseA (KV394_10835): exodeoxyribonuclease VII large subunit [K03601; EC 3.1.11.6]
KV394_09790: UvrD-helicase domain-containing protein [K03657; EC 5.6.2.4]
